Lipoprotein biosynthesis (diacylglyceryl transfer) in Nocardioides mangrovicus

Class: Protein modification. Proteins placed by automatic annotation (unreviewed entries).

Member: phosphatidylglycerol--prolipoprotein diacylglyceryl transferase (EC 2.5.1.145). Genes: lgt (D9V37_06260, A0A3L8P600)
  L-cysteinyl-[prolipoprotein] + a 1,2-diacyl-sn-glycero-3-phospho-(1'-sn-glycerol) = an S-1,2-diacyl-sn-glyceryl-L-cysteinyl-[prolipoprotein] + sn-glycerol 1-phosphate + H(+) [RHEA:56712]
